L-histidine biosynthesis in Pyrenophora teres f. teres 0-1

Class: Amino-acid biosynthesis. Proteins placed by automatic annotation (unreviewed entries).

Sub-pathway: L-histidine from 5-phospho-alpha-D-ribose 1-diphosphate
Step 1 of 9: ATP phosphoribosyltransferase (EC 2.4.2.17). Genes: PTT_08016 (E3RIW5)
  1-(5-phospho-beta-D-ribosyl)-ATP + diphosphate = 5-phospho-alpha-D-ribose 1-diphosphate + ATP [RHEA:18473]
Step 3 of 9: phosphoribosyl-AMP cyclohydrolase (EC 3.5.4.19); phosphoribosyl-ATP diphosphatase (EC 3.6.1.31); histidinol dehydrogenase (EC 1.1.1.23). Genes: PTT_17572 (E3S4Q8)
  1-(5-phospho-beta-D-ribosyl)-5'-AMP + H2O = 1-(5-phospho-beta-D-ribosyl)-5-[(5-phospho-beta-D-ribosylamino)methylideneamino]imidazole-4-carboxamide [RHEA:20049]
  1-(5-phospho-beta-D-ribosyl)-ATP + H2O = 1-(5-phospho-beta-D-ribosyl)-5'-AMP + diphosphate + H(+) [RHEA:22828]
  L-histidinol + 2 NAD(+) + H2O = L-histidine + 2 NADH + 3 H(+) [RHEA:20641]
Step 4 of 9: 1-(5-phosphoribosyl)-5-[(5-phosphoribosylamino)methylideneamino]imidazole-4-carboxamide isomerase (EC 5.3.1.16). Genes: PTT_19011 (E3S7Z9)
  1-(5-phospho-beta-D-ribosyl)-5-[(5-phospho-beta-D-ribosylamino)methylideneamino]imidazole-4-carboxamide = 5-[(5-phospho-1-deoxy-D-ribulos-1-ylimino)methylamino]-1-(5-phospho-beta-D-ribosyl)imidazole-4-carboxamide [RHEA:15469]
Step 5 of 9: imidazole glycerol-phosphate synthase (EC 4.3.2.10); glutaminase (EC 3.5.1.2). Genes: PTT_13691 (E3RWL5)
  5-[(5-phospho-1-deoxy-D-ribulos-1-ylimino)methylamino]-1-(5-phospho-beta-D-ribosyl)imidazole-4-carboxamide + L-glutamine = D-erythro-1-(imidazol-4-yl)glycerol 3-phosphate + 5-amino-1-(5-phospho-beta-D-ribosyl)imidazole-4-carboxamide + L-glutamate + H(+) [RHEA:24793]
  L-glutamine + H2O = L-glutamate + NH4(+) [RHEA:15889]
Step 6 of 9: imidazoleglycerol-phosphate dehydratase (EC 4.2.1.19). Genes: PTT_16249 (E3S1W0)
  D-erythro-1-(imidazol-4-yl)glycerol 3-phosphate = 3-(imidazol-4-yl)-2-oxopropyl phosphate + H2O [RHEA:11040]
Step 8 of 9: histidinol-phosphatase (EC 3.1.3.15). Genes: PTT_04139 (E3REA7)
  L-histidinol phosphate + H2O = L-histidinol + phosphate [RHEA:14465]
